Vesicle trafficking > post-Golgi trafficking > clathrin coated vesicle (CCV) machinery > TPLATE cargo co-adaptor complex > component LOLITA
Miscanthus sinensis, MapMan bin assignment (PLAZA 5.0)

Identifier: 22.3.1.7.3
Parent bin: Vesicle trafficking > post-Golgi trafficking > clathrin coated vesicle (CCV) machinery > TPLATE cargo co-adaptor complex

Genes assigned to this bin (2):
- Misin01G000400
- Misin16G027200
